MapMan bin: Vesicle trafficking > anterograde trafficking > Coat protein II (COPII) coatomer machinery > coat protein recruiting > small GTPase (Sar1)
Species: Chenopodium quinoa
Database: MapMan bin assignment (MapMan store resource 546)
Identifier: 22.1.1.2.1
Parent bin: Vesicle trafficking > anterograde trafficking > Coat protein II (COPII) coatomer machinery > coat protein recruiting

Genes assigned to this bin (7):
- aur62016134-ra
- aur62041409-ra
- aur62005277-ra
- aur62000676-ra
- aur62024665-ra
- aur62011821-ra
- aur62041408-ra
